Organism: Eragrostis curvula
Source: MapMan bin assignment (PLAZA 5.0)

Genes assigned to this bin (1):
- EJB05_44852

MapMan bin: Enzyme classification > EC_1 oxidoreductases > EC_1.17 oxidoreductase acting on CH or CH2 group
Identifier: 50.1.16
Parent bin: Enzyme classification > EC_1 oxidoreductases
